A KEGG organism pathway
Organism: Paracoccus zhejiangensis (Prokaryotes > Bacteria > Alphaproteobacteria > Paracoccus)
Projected from a reference pathway through KEGG orthologs, so not all of it need apply to this organism.

Genes:
* CX676_06980: tRNA-Met [K14230]
* CX676_14590: tRNA-Met [K14230]
* CX676_15865: tRNA-Met [K14230]
* CX676_17170: tRNA-Met [K14230]
* CX676_12975: molecular chaperone DnaK [K04043]
* groL (CX676_06100): chaperonin GroEL [K04077; EC 5.6.1.7]
* groL (CX676_21995): chaperonin GroEL [K04077; EC 5.6.1.7]
* CX676_05210: gamma-glutamylcyclotransferase [K07232; EC 4.3.2.7]
* CX676_17095: gamma-glutamylcyclotransferase [K07232; EC 4.3.2.7]

This pathway is Integrated stress response (ISR) signaling pathway - Paracoccus zhejiangensis.
KEGG pathway pzh04156
Class: Cellular Processes > Cell growth and death
